L-tryptophan biosynthesis in Chlamydia trachomatis

Class: Amino-acid biosynthesis. Proteins placed by automatic annotation (unreviewed entries).

Sub-pathway: L-tryptophan from chorismate
Step 5 of 5: tryptophan synthase (EC 4.2.1.20). Genes: trpA (CT171, A7XZ65), H6V6Q5, trpB (H6V6R2), trpA (Q8KHT4)
  (1S,2R)-1-C-(indol-3-yl)glycerol 3-phosphate + L-serine = D-glyceraldehyde 3-phosphate + L-tryptophan + H2O [RHEA:10532]
